Organism: Antarcticibacterium arcticum. Proteins placed by automatic annotation (unreviewed entries).

Member: 3-deoxy-8-phosphooctulonate synthase (EC 2.5.1.55). Genes: FK178_08125 (A0A5B8YJ76)
  D-arabinose 5-phosphate + phosphoenolpyruvate + H2O = 3-deoxy-alpha-D-manno-2-octulosonate-8-phosphate + phosphate [RHEA:14053]

Pathway: lipopolysaccharide biosynthesis (bacterial outer membrane biogenesis) in Antarcticibacterium arcticum.
